Organism: Chlamydomonas reinhardtii
Source: MapMan bin assignment (MapMan 3, JGI v5.5)

Genes assigned to this bin (1):
- CHLRE_12g493950v5 (uncharacterized protein)

MapMan bin: protein > synthesis > ribosomal protein > prokaryotic > chloroplast > 30S subunit > S13
Identifier: 29.2.1.1.1.1.13
Parent bin: protein > synthesis > ribosomal protein > prokaryotic > chloroplast > 30S subunit
